Alanine and Aspartate Metabolism in Defluviimonas indica DSM 24802
Subsystem of EMBL GEMs Defluviimonas indica DSM 24802, a genome-scale metabolic model of Defluviimonas indica DSM 24802. It holds 5 reactions and 9 genes.
The model file names no subsystems; reactions are grouped by the subsystem or pathway that their identifiers have in BiGG, VMH, KEGG or MetaCyc, so a group may be only a fragment of its pathway.

1. Alanine racemase, EC 5.1.1.1
   L-Alanine ⇌ D-Alanine  (cytosol)
   Genes: WP_035843995.1

2. Asparagine synthase (glutamine-hydrolysing), EC 6.3.5.4
   L-Aspartate + ATP + L-Glutamine + H2O → AMP + L-Asparagine + L-Glutamate + H+ + Diphosphate  (cytosol)
   Genes: WP_035838621.1

3. Aspartate transaminase, EC 2.6.1.1
   2-Oxoglutarate + L-Aspartate ⇌ L-Glutamate + Oxaloacetate  (cytosol)
   Genes: WP_035839644.1 or WP_035842349.1 or WP_035843331.1 or WP_035844389.1 or WP_035845842.1

4. E L-alanine-alpha-keto acid aminotransferase, EC 2.6.1.12
   L-Alanine + Oxaloacetate ⇌ L-Aspartate + Pyruvate  (cytosol)
   Genes: WP_035846218.1

5. L-aspartate oxidase, EC 1.4.3.2
   L-Aspartate + H2O + O2 → Hydrogen peroxide + Ammonium + Oxaloacetate  (cytosol)
   Genes: WP_035847056.1